RNA processing > RNA modification > tRNA maturation > tRNA pseudouridylation > tRNA pseudouridine synthase (TruD)
Zea mays, MapMan bin assignment (MapMan store resource 537)

Identifier: 16.2.4.8.3
Parent bin: RNA processing > RNA modification > tRNA maturation > tRNA pseudouridylation

Genes assigned to this bin (4):
- LOC100191435 (Pseudouridine synthase family protein)
- LOC100280058 (Pseudouridine synthase family protein)
- Zm00001d033733
- Zm00001d037394
